One subsystem of Gut microbiome atlas model msp_1666, a genome-scale metabolic model of [Mollicutes] bacterium Phil14 (metagenomic species pangenome msp_1666): 12 reactions.
The model file names no subsystems; reactions are grouped by the subsystem or pathway that their identifiers have in BiGG, VMH, KEGG or MetaCyc, so a group may be only a fragment of its pathway.

- ATP + L-Aspartate + H+ <-> ADP + 4-Phospho-L-aspartate in the cytosol. ATP:L-aspartate 4-phosphotransferase (EC 2.7.2.4), no gene assigned.
- NADP + Phosphate + L-Aspartate4-semialdehyde <-> NADPH + 4-Phospho-L-aspartate in the cytosol. L-Aspartate-4-semialdehyde:NADP+ oxidoreductase (phosphorylating) (EC 1.2.1.11), no gene assigned.
- H2O + O2 + Sarcosine -> H2O2 + Glycine + Formaldehyde in the cytosol. Sarcosine:oxygen oxidoreductase (demethylating) (EC 1.5.3.1), no gene assigned.
- H2O + Glycine + 5-10-Methylenetetrahydrofolate <-> L-Serine + Tetrahydrofolate in the cytosol. 5,10-Methylenetetrahydrofolate:glycine hydroxymethyltransferase (EC 2.1.2.1), no gene assigned.
- L-Serine -> NH3 + Pyruvate in the cytosol. L-serine ammonia-lyase (EC 4.2.1.13, 4.3.1.15, 4.3.1.17, 4.3.1.19), no gene assigned.
- L-Serine + CDP-diacylglycerol -> CMP + H+ + ps_BS in the cytosol. CDPdiacylglycerol:L-serine 3-O-phosphatidyltransferase (EC 2.7.8.8), no gene assigned.
- H2O + Cystathionine <-> NH3 + L-Cysteine + 2-Oxobutyrate in the cytosol. L-Cystathionine Lysteine-lyase (deaminating) (EC 4.4.1.1), no gene assigned.
- NADH + H+ + 3-Phosphonooxypyruvate -> NAD + 3-Phosphoglycerate in the cytosol. 3-Phospho-D-glycerate:NAD+ 2-oxidoreductase (EC 1.1.1.95), no gene assigned.
- NADH + H+ + L-Aspartate4-semialdehyde -> NAD + L-Homoserine in the cytosol. L-Homoserine:NAD+ oxidoreductase (EC 1.1.1.3), no gene assigned.
- ATP + L-Homoserine -> ADP + O-Phospho-L-homoserine in the cytosol. ATP:L-homoserine O-phosphotransferase (EC 2.7.1.39), no gene assigned.
- NADPH + H+ + L-Aspartate4-semialdehyde -> NADP + L-Homoserine in the cytosol. L-Homoserine:NADP+ oxidoreductase (EC 1.1.1.3), no gene assigned.
- H+ + L-2,4-Diaminobutyrate -> CO2 + 1,3-Propanediamine in the cytosol. L-2,4-diaminobutanoate carboxy-lyase (EC 4.1.1.86), no gene assigned.

Subsystem: Glycine, serine and threonine metabolism